# Coenzyme metabolism > iron-sulfur cluster assembly machinery > mitochondrial ISC system > assembly phase

Organism: Glycine max
Source: MapMan bin assignment (MapMan store resource 533)

Coenzyme metabolism > iron-sulfur cluster assembly machinery > mitochondrial ISC system > assembly phase > cysteine desulfurase (NFS1) (2):
LOC100785725 LOC100789340

Coenzyme metabolism > iron-sulfur cluster assembly machinery > mitochondrial ISC system > assembly phase > scaffold protein (ISU) (4):
LOC100526856, LOC100776408, LOC100806169, LOC100812566

Coenzyme metabolism > iron-sulfur cluster assembly machinery > mitochondrial ISC system > assembly phase > frataxin (2):
LOC100811801 LOC100815916

Coenzyme metabolism > iron-sulfur cluster assembly machinery > mitochondrial ISC system > assembly phase > assembly factor (ISD11) (2):
LOC100802369, LOC100814057

Coenzyme metabolism > iron-sulfur cluster assembly machinery > mitochondrial ISC system > assembly phase > adrenodoxin (FDX) (4):
- glyma.17g142200
- LOC100787867 (2Fe-2S ferredoxin-like)
- LOC100800358 (adrenodoxin-like protein 2, mitochondrial)
- LOC100807931 (2Fe-2S ferredoxin)

Coenzyme metabolism > iron-sulfur cluster assembly machinery > mitochondrial ISC system > assembly phase > adrenodoxin oxidoreductase (FDXR) (3):
glyma.08g036800, LOC100777997, LOC100783738

Coenzyme metabolism > iron-sulfur cluster assembly machinery > mitochondrial ISC system > assembly phase > glutaredoxin maturation factor (GRXS15) (3):
LOC100306093 LOC100500103 LOC100527610

Coenzyme metabolism > iron-sulfur cluster assembly machinery > mitochondrial ISC system > assembly phase > redox-dependent regulator (BolA4) (1):
LOC100306682

Identifier: 7.11.2.1
Parent bin: Coenzyme metabolism > iron-sulfur cluster assembly machinery > mitochondrial ISC system
Child terms with annotated genes: Coenzyme metabolism > iron-sulfur cluster assembly machinery > mitochondrial ISC system > assembly phase > cysteine desulfurase (NFS1) (2); Coenzyme metabolism > iron-sulfur cluster assembly machinery > mitochondrial ISC system > assembly phase > scaffold protein (ISU) (4); Coenzyme metabolism > iron-sulfur cluster assembly machinery > mitochondrial ISC system > assembly phase > frataxin (2); Coenzyme metabolism > iron-sulfur cluster assembly machinery > mitochondrial ISC system > assembly phase > assembly factor (ISD11) (2); Coenzyme metabolism > iron-sulfur cluster assembly machinery > mitochondrial ISC system > assembly phase > adrenodoxin (FDX) (4); Coenzyme metabolism > iron-sulfur cluster assembly machinery > mitochondrial ISC system > assembly phase > adrenodoxin oxidoreductase (FDXR) (3); Coenzyme metabolism > iron-sulfur cluster assembly machinery > mitochondrial ISC system > assembly phase > glutaredoxin maturation factor (GRXS15) (3); Coenzyme metabolism > iron-sulfur cluster assembly machinery > mitochondrial ISC system > assembly phase > redox-dependent regulator (BolA4) (1)
